EMBL GEMs Erythrobacter longus DSM 6997: Valine, leucine and isoleucine degradation
Organism: Erythrobacter longus DSM 6997
5 reactions and 3 genes.
The model file names no subsystems; reactions are grouped by the subsystem or pathway that their identifiers have in BiGG, VMH, KEGG or MetaCyc, so a group may be only a fragment of its pathway.

1. 3-hydroxyacyl-CoA dehydratase (3-hydroxyisobutyryl-CoA) (mitochondria) (ECOAH12), EC 4.2.1.17
   H2O + 2-Methylprop-2-enoyl-CoA => (S)-3-Hydroxyisobutyryl-CoA  (cytosol)

2. 2 Methylprop 2 enoyl CoA  2 Methylbut 2 enoyl CoA (ECOAH9ir), EC 4.2.1.17
   H2O + Trans-2-Methylbut-2-enoyl-CoA <=> (S)-3-Hydroxy-2-methylbutyryl-CoA  (cytosol)
   Genes: WP_034959799.1

3. 3 hydroxyacyl CoA dehydrogenase  2 Methylacetoacetyl CoA (HACD9), EC 1.1.1.35
   NAD+ + (S)-3-Hydroxy-2-methylbutyryl-CoA <=> H+ + NADH + 2-Methyl-3-acetoacetyl-CoA  (cytosol)

4. 2-Methylacetyl-CoA thiolase (MACCOAT), EC 2.3.1.9
   CoA + 2-Methyl-3-acetoacetyl-CoA => Acetyl-CoA + Propanoyl-CoA  (cytosol)
   Genes: WP_034959794.1 or WP_034961603.1

5. 2-oxoisovalerate dehydrogenase (acylating; 3-methyl-2-oxopentanoate) (OIVD3), EC 1.2.1.25
   (S)-3-Methyl-2-oxopentanoate + CoA + NAD+ => CO2 + NADH + 2-Methylbutanoyl-CoA  (cytosol)

Genes: WP_034959799.1, WP_034959794.1, WP_034961603.1